A KEGG organism pathway
Organism: Microbacterium neungamense (Prokaryotes > Bacteria > Actinomycetota > Microbacterium)
Derived from the reference map by orthology, which does not show that the pathway is active here.

Reactions:
* L-Selenocysteine => L-Alanine + Hydrogen selenide. L-Selenocysteine + Reduced acceptor <=> Hydrogen selenide + L-Alanine + Acceptor (R03599, EC 4.4.1.16). Catalysed by cysteine desulfurase / selenocysteine lyase: JSY13_04370.
* Selenate => Adenylyl selenate. ATP + Selenate <=> Diphosphate + Adenylyl selenate (R04929, EC 2.7.7.4). Catalysed by sulfate adenylyltransferase subunit 1: JSY13_11865; sulfate adenylyltransferase subunit 2: cysD (JSY13_11860).
* L-Selenocysteine => L-Selenocystathionine. O-Phosphorylhomoserine + L-Selenocysteine <=> L-Selenocystathionine + Orthophosphate (R04944, EC 2.5.1.48). Catalysed by cystathionine gamma-synthase: JSY13_10045.
* L-Selenocystathionine => Selenohomocysteine. L-Selenocystathionine + H2O <=> Selenohomocysteine + Ammonia + Pyruvate (R04941, EC 4.4.1.13). Catalysed by cysteine-S-conjugate beta-lyase: JSY13_07045.
* Selenohomocysteine => L-Selenomethionine. Selenohomocysteine + 5-Methyltetrahydropteroyltri-L-glutamate <=> L-Selenomethionine + Tetrahydropteroyltri-L-glutamate (R09365, EC 2.1.1.14). Catalysed by 5-methyltetrahydropteroyltriglutamate--homocysteine methyltransferase: metE (JSY13_08490).
* L-Selenomethionine => Selenomethionyl-tRNA(Met). ATP + L-Selenomethionine + tRNA(Met) <=> AMP + Diphosphate + Selenomethionyl-tRNA(Met) (R04773, EC 6.1.1.10). Catalysed by methionyl-tRNA synthetase: JSY13_09000.
* L-Selenocysteine => L-Selenocystathionine. O-Succinyl-L-homoserine + L-Selenocysteine <=> L-Selenocystathionine + Succinate (R04946, EC 2.5.1.48). Catalysed by cystathionine gamma-synthase: JSY13_10045.
* Selenite => Hydrogen selenide. Hydrogen selenide + 3 NADP+ + 3 H2O <=> Selenite + 3 NADPH + 5 H+ (R03596, EC 1.8.1.9). Catalysed by thioredoxin reductase (NADPH): trxB (JSY13_12335).
* Methylselenic acid => Methaneselenol. 2 NADPH + 2 H+ + Methylselenic acid <=> 2 NADP+ + 2 H2O + Methaneselenol (R09372, EC 1.8.1.9). Catalysed by thioredoxin reductase (NADPH): trxB.

Name of this pathway: Selenocompound metabolism - Microbacterium neungamense
KEGG pathway mnf00450
Class: Metabolism > Metabolism of other amino acids
